Pathway: Rap1 signaling pathway - Panthera tigris altaica (Amur tiger)
KEGG pathway ptg04015
Organism: Panthera tigris altaica (Amur tiger) (Eukaryotes > Animals > Mammals > Carnivora)
Genes are placed on KEGG's reference pathway by orthology. The organism may not use every step.
Class: Environmental Information Processing > Signal transduction

Rap1 is a small GTPase that controls diverse processes, such as cell adhesion, cell-cell junction formation and cell polarity. Like all G proteins, Rap1 cycles between an inactive GDP-bound and an active GTP-bound conformation. A variety of extracellular signals control this cycle through the regulation of several unique guanine nucleotide exchange factors (GEFs) and GTPase activating proteins (GAPs). Rap1 plays a dominant role in the control of cell-cell and cell-matrix interactions by regulating the function of integrins and other adhesion molecules in various cell types. Rap1 also regulates MAP kinase (MAPK) activity in a manner highly dependent on the context of cell types.

Interactions and regulation (reference wiring, genes placed by orthology):
  DRD2/CNR1 activates GNAI3 group (GNAI3, GNAI1, GNAI2, GNAO1).
  Calcium cation binds CALML4 group (CALML4, CALML6, CALM1, CALM3, CALM2, CALML3, 102960923 [CALM], 102963939 [CALM], 102971520 [CALM]).
  CALML4 group activates ADCY1 group (ADCY1, ADCY2, ADCY3, ADCY4, ADCY5, ADCY6, ADCY7, ADCY8, ADCY9).
  ADCY1 group activates 3',5'-Cyclic AMP.
  3',5'-Cyclic AMP activates RAPGEF3/RAPGEF4.
  RAPGEF3/RAPGEF4 activates RAP1A/RAP1B.
  MRAS inhibits RAPGEF5.
  RAPGEF5 activates RAP1A/RAP1B.
  GDP binds RAP1A/RAP1B.
  DOCK4 activates RAP1A/RAP1B.
  RAP1GAP activates RAP1A/RAP1B.
  RAP1A/RAP1B activates APBB1IP, ARAP3, the complex of SRC + FARP2, the complex of VAV3/VAV2/VAV1 + TIAM1, AFDN, KRIT1, RGS14, RASSF5, PRKD3/PRKD2/PRKD1, BRAF, MAP2K3/MAP2K6, PIK3CD group (PIK3CD, PIK3CA, PIK3CB, PIK3R3, PIK3R1, PIK3R2) and PLCE1.
  RAP1A/RAP1B inhibits ID1 and RALGDS.
  RALGDS activates RALA/RALB and RAC1/RAC2/RAC3.
  ID1 inhibits THBS1.
  ARAP3 activates RHOA.
  RHOA activates ACTB/ACTG1.
  APBB1IP activates TLN1/TLN2, PFN1 group (PFN1, PFN4, PFN2, PFN3, 102962391 [PFN]) and VASP/ENAH/EVL.
  TLN1/TLN2 activates ITGA2B/ITGB3.
  VASP/ENAH/EVL activates ACTB/ACTG1.
  PFN1 group activates ACTB/ACTG1.
  The complex of SRC + FARP2 activates CDC42.
  CDC42 activates ACTB/ACTG1 and the complex of PRKCI/102960685 [PRKCZ]/102960973 [PRKCZ] + PARD6B/PARD6A + PARD3.
  RASSF5 activates ITGAL group (ITGAL, ITGAM, ITGB2, ITGB1).
  RGS14 activates ITGAL group.
  KRIT1 activates CTNNB1.
  CTNNB1 activates CDH1/102971532 [CDH1].
  AFDN activates CTNND1.
  AFDN inhibits SIPA1.
  SIPA1 activates RAP1A/RAP1B.
  CTNND1 activates CDH1/102971532 [CDH1].
  The complex of VAV3/VAV2/VAV1 + TIAM1 activates RAC1/RAC2/RAC3.
  RAC1/RAC2/RAC3 activates the complex of PRKCI/102960685 [PRKCZ]/102960973 [PRKCZ] + PARD6B/PARD6A + PARD3.
  PIK3CD group activates AKT3/AKT2.
  MAP2K3/MAP2K6 activates MAPK12 group (MAPK12, MAPK11, MAPK13, MAPK14).
  BRAF activates MAP2K1/MAP2K2.
  MAP2K1/MAP2K2 activates MAPK3/MAPK1 by phosphorylation.
  PRKD3/PRKD2/PRKD1 activates ITGAL group.
  F2R group (F2R, P2RY1, LPAR1, LPAR2, LPAR3, LPAR4, ADORA2A, ADORA2B) activates GNAS and GNAQ.
  GNAQ activates PLCB2 group (PLCB2, PLCB4, PLCB1, PLCB3).
  PLCB2 group activates Diacylglycerol and Calcium cation.
  Calcium cation activates RASGRP2.
  RASGRP2 activates RAP1A/RAP1B.
  Diacylglycerol activates RASGRP3.
  RASGRP3 activates RAP1A/RAP1B.
  GNAS activates ADCY1 group.
  SIPA1L1 activates RAP1A/RAP1B.
  SIPA1L2 activates RAP1A/RAP1B.
  EGF group (EGF, FGF1, FGF2, FGF5, FGF7, FGF20, FGF8, FGF18, FGF6, FGF17, FGF9, FGF10, FGF22, FGF19, FGF21, FGF23, NGF, IGF1, PDGFB, PDGFD, PDGFC, CSF1, KITLG, VEGFA, VEGFB, PGF, VEGFC, VEGFD, HGF, ANGPT1, ANGPT2, ANGPT4, EFNA5, EFNA1) activates EGFR group (EGFR, FGFR1, FGFR2, FGFR4, NGFR, INSR, IGF1R, PDGFRA, PDGFRB, CSF1R, KIT, FLT1, FLT4, KDR, MET, TEK, EPHA2).
  EGFR group activates PLCB2 group and CRK/CRKL.
  CRK/CRKL activates RAPGEF1.
  RAPGEF1 activates RAP1A/RAP1B.
  CDH1/102971532 [CDH1] activates RAPGEF1.
  BCAR1 activates CRK/CRKL.
  CTNNB1 activates MAGI1/MAGI2/MAGI3.
  MAGI1/MAGI2/MAGI3 activates RAPGEF2/RAPGEF6.
  RAPGEF2/RAPGEF6 activates RAP1A/RAP1B.
  LAT activates the complex of LCP2 + FYB + SKAP1.
  PLCG1 activates Diacylglycerol and Calcium cation.
  Diacylglycerol activates PRKCA/PRKCB/PRKCG.
  PRKCA/PRKCB/PRKCG activates PRKD3/PRKD2/PRKD1.
  PRKD3/PRKD2/PRKD1 activates RAP1A/RAP1B.
  The complex of LCP2 + SKAP1 activates RAP1A/RAP1B.
  GTP binds RAP1A/RAP1B.
  HRAS group (HRAS, KRAS, NRAS, RRAS) activates BRAF, RAF1 and PLCE1.
  HRAS group binds GTP.
  RAF1 activates MAP2K1/MAP2K2.

Genes:
  PIK3CD (102953082): phosphatidylinositol-4,5-bisphosphate 3-kinase catalytic subunit delta [K00922; EC 2.7.1.153]
  PIK3CA (102965070): phosphatidylinositol-4,5-bisphosphate 3-kinase catalytic subunit alpha [K00922; EC 2.7.1.153]
  PIK3CB (102972487): phosphatidylinositol-4,5-bisphosphate 3-kinase catalytic subunit beta [K00922; EC 2.7.1.153]
  PLCG1 (102952137): phospholipase C gamma 1 [K01116; EC 3.1.4.11]
  CTNNB1 (102959570): catenin beta 1 [K02105]
  CALML4 (102950182): calmodulin like 4 [K02183]
  CALML6 (102950842): calmodulin like 6 [K02183]
  CALM1 (102951822): calmodulin 1 [K02183]
  CALM3 (102953457): calmodulin 3 [K02183]
  CALM2 (102954552): calmodulin 2 [K02183]
  102960923: calmodulin-like [K02183]
  102963939: calmodulin-like [K02183]
  CALML3 (102964234): calmodulin-like protein 3 [K02183]
  102971520: calmodulin-alpha-like [K02183]
  NGF (102961057): nerve growth factor [K02582]
  NGFR (102953999): nerve growth factor receptor [K02583]
  PIK3R3 (102949853): phosphoinositide-3-kinase regulatory subunit 3 [K02649]
  PIK3R1 (102952993): phosphoinositide-3-kinase regulatory subunit 1 [K02649]
  PIK3R2 (102967709): phosphoinositide-3-kinase regulatory subunit 2 [K02649]
  PRKCA (102968590): protein kinase C alpha [K02677; EC 2.7.11.13]
  HRAS (102952119): HRas proto-oncogene, GTPase [K02833]
  F2R (102964799): coagulation factor II thrombin receptor [K03914]
  DRD2 (102962968): dopamine receptor D2 [K04145]
  PARD3 (102949054): par-3 family cell polarity regulator [K04237]
  ADORA2A (102957340): adenosine A2a receptor [K04266]
  ADORA2B (102961941): adenosine A2b receptor [K04267]
  P2RY1 (102957049): purinergic receptor P2Y1 [K04270]
  LPAR4 (102962731): lysophosphatidic acid receptor 4 [K04275]
  CNR1 (102958794): cannabinoid receptor 1 [K04277]
  LPAR1 (102968521): lysophosphatidic acid receptor 1 [K04289]
  LPAR2 (102966758): lysophosphatidic acid receptor 2 [K04291]
  LPAR3 (102968459): lysophosphatidic acid receptor 3 [K04294]
  RAPGEF4 (102959994): Rap guanine nucleotide exchange factor 4 [K04351]
  RAP1A (102963243): RAP1A, member of RAS oncogene family [K04353]
  EGF (102959656): epidermal growth factor [K04357]
  FGF5 (102949835): fibroblast growth factor 5 [K04358]
  FGF7 (102956185): fibroblast growth factor 7 [K04358]
  FGF20 (102957299): fibroblast growth factor 20 [K04358]
  FGF8 (102959014): fibroblast growth factor 8 [K04358]
  FGF18 (102964398): fibroblast growth factor 18 [K04358]
  FGF6 (102969970): fibroblast growth factor 6 [K04358]
  FGF17 (102970087): fibroblast growth factor 17 [K04358]
  FGF9 (102970275): fibroblast growth factor 9 [K04358]
  FGF10 (102970576): fibroblast growth factor 10 [K04358]
  FGF22 (102971941): fibroblast growth factor 22 [K04358]
  EGFR (102967370): epidermal growth factor receptor [K04361; EC 2.7.10.1]
  FGFR1 (102972346): fibroblast growth factor receptor 1 [K04362; EC 2.7.10.1]
  PDGFRA (102955481): platelet derived growth factor receptor alpha [K04363; EC 2.7.10.1]
  BRAF (102951082): B-Raf proto-oncogene, serine/threonine kinase [K04365; EC 2.7.11.1]
  RAF1 (102955852): Raf-1 proto-oncogene, serine/threonine kinase [K04366; EC 2.7.11.1]
  MAP2K1 (102969757): mitogen-activated protein kinase kinase 1 [K04368; EC 2.7.12.2]
  MAP2K2 (102956808): mitogen-activated protein kinase kinase 2 [K04369; EC 2.7.12.2]
  MAPK3 (102960964): mitogen-activated protein kinase 3 [K04371; EC 2.7.11.24]
  MAPK1 (102964841): mitogen-activated protein kinase 1 [K04371; EC 2.7.11.24]
  RAC1 (102968561): ras-related C3 botulinum toxin substrate 1 (rho family, small GTP binding protein Rac1) [K04392]
  CDC42 (102973021): cell division cycle 42 [K04393]
  MAP2K3 (102949954): mitogen-activated protein kinase kinase 3 [K04432; EC 2.7.12.2]
  MAP2K6 (102966485): mitogen-activated protein kinase kinase 6 [K04433; EC 2.7.12.2]
  CRK (102956621): CRK proto-oncogene, adaptor protein [K04438]
  CRKL (102957241): CRK like proto-oncogene, adaptor protein [K04438]
  MAPK12 (102960306): mitogen-activated protein kinase 12 [K04441; EC 2.7.11.24]
  MAPK11 (102960590): mitogen-activated protein kinase 11 [K04441; EC 2.7.11.24]
  MAPK13 (102968191): mitogen-activated protein kinase 13 [K04441; EC 2.7.11.24]
  MAPK14 (102968482): mitogen-activated protein kinase 14 [K04441; EC 2.7.11.24]
  AKT3 (102952603): AKT serine/threonine kinase 3 [K04456; EC 2.7.11.1]
  AKT2 (102954757): AKT serine/threonine kinase 2 [K04456; EC 2.7.11.1]
  RHOA (102952555): ras homolog family member A [K04513]
  INSR (102967156): insulin receptor [K04527; EC 2.7.10.1]
  GNAO1 (102958483): G protein subunit alpha o1 [K04534]
  GNAI3 (102951159): G protein subunit alpha i3 [K04630]
  GNAI1 (102954501): G protein subunit alpha i1 [K04630]
  GNAI2 (102962946): G protein subunit alpha i2 [K04630]
  GNAS (102964541): GNAS complex locus [K04632]
  GNAQ (102954227): G protein subunit alpha q [K04634]
  ID1 (102959242): inhibitor of DNA binding 1, HLH protein [K04680]
  IGF1R (102949680): insulin like growth factor 1 receptor [K05087; EC 2.7.10.1]
  PDGFRB (102954207): platelet derived growth factor receptor beta [K05089; EC 2.7.10.1]
  CSF1R (102953056): colony stimulating factor 1 receptor [K05090; EC 2.7.10.1]
  KIT (102960767): KIT proto-oncogene receptor tyrosine kinase [K05091; EC 2.7.10.1]
  FGFR2 (102964142): fibroblast growth factor receptor 2 [K05093; EC 2.7.10.1]
  FGFR4 (102965504): fibroblast growth factor receptor 4 [K05095; EC 2.7.10.1]
  FLT1 (102955273): fms related tyrosine kinase 1 [K05096; EC 2.7.10.1]
  FLT4 (102960922): fms related tyrosine kinase 4 [K05097; EC 2.7.10.1]
  KDR (102955197): kinase insert domain receptor [K05098; EC 2.7.10.1]
  MET (102953616): MET proto-oncogene, receptor tyrosine kinase [K05099; EC 2.7.10.1]
  EPHA2 (102962818): EPH receptor A2 [K05103; EC 2.7.10.1]
  TEK (102954161): TEK receptor tyrosine kinase [K05121; EC 2.7.10.1]
  GRIN1 (102949242): glutamate ionotropic receptor NMDA type subunit 1 [K05208]
  GRIN2A (102969126): glutamate ionotropic receptor NMDA type subunit 2A [K05209]
  GRIN2B (102962401): glutamate ionotropic receptor NMDA type subunit 2B [K05210]
  VEGFA (102954556): vascular endothelial growth factor A [K05448]
  VEGFC (102952237): vascular endothelial growth factor C [K05449]
  VEGFD (102965995): vascular endothelial growth factor D [K05449]
  PDGFD (102949957): platelet derived growth factor D [K05450]
  PDGFC (102970530): platelet derived growth factor C [K05450]
  CSF1 (102972710): colony stimulating factor 1 [K05453]
  IGF1 (102962543): insulin like growth factor 1 [K05459]
  HGF (102952318): hepatocyte growth factor [K05460]
  KITLG (102951678): KIT ligand [K05461]
  EFNA5 (102956614): ephrin A5 [K05462]
  EFNA1 (102971902): ephrin A1 [K05462]
  ANGPT1 (102958985): angiopoietin 1 [K05465]
  ANGPT2 (102954855): angiopoietin 2 [K05466]
  ANGPT4 (102955835): angiopoietin 4 [K05467]
  MAGI2 (102960493): membrane-associated guanylate kinase, WW and PDZ domain-containing protein 2 [K05629]
  MAGI1 (102963813): membrane associated guanylate kinase, WW and PDZ domain containing 1 [K05631]
  CDH1 (102949516): cadherin 1 [K05689]
  102971532: cadherin-1-like [K05689]
  CTNND1 (102962386): catenin (cadherin-associated protein), delta 1 [K05690]
  ACTB (102971401): actin beta [K05692]
  ACTG1 (102971629): actin gamma 1 [K05692]
  AFDN (102949607): afadin, adherens junction formation factor [K05702]
  SRC (102968822): SRC proto-oncogene, non-receptor tyrosine kinase [K05704; EC 2.7.10.2]
  ITGAL (102951540): integrin subunit alpha L [K05718]
  ITGB1 (102967350): integrin subunit beta 1 [K05719]
  BCAR1 (102961947): BCAR1, Cas family scaffolding protein [K05726]
  VAV3 (102955544): vav guanine nucleotide exchange factor 3 [K05730]
  VAV2 (102959251): vav guanine nucleotide exchange factor 2 [K05730]
  VAV1 (102967454): vav guanine nucleotide exchange factor 1 [K05730]
  TIAM1 (102955456): T-cell lymphoma invasion and metastasis 1 [K05731]
  ENAH (102949275): enabled [K05746]
  PFN1 (102955353): profilin 1 [K05759]
  102962391: profilin-2-like [K05759]
  PFN4 (102966154): profilin family member 4 [K05759]
  PFN2 (102966655): profilin 2 [K05759]
  PFN3 (102968383): profilin 3 [K05759]
  PLCB2 (102959485): phospholipase C beta 2 [K05858; EC 3.1.4.11]
  PLCB4 (102960646): phospholipase C beta 4 [K05858; EC 3.1.4.11]
  PLCB1 (102961121): phospholipase C beta 1 [K05858; EC 3.1.4.11]
  PLCB3 (102961437): phospholipase C beta 3 [K05858; EC 3.1.4.11]
  PLCE1 (102949488): phospholipase C epsilon 1 [K05860; EC 3.1.4.11]
  PRKCI (102958797): protein kinase C iota [K06069; EC 2.7.11.13]
  PRKD3 (102949299): protein kinase D3 [K06070; EC 2.7.11.13]
  PRKD2 (102954037): protein kinase D2 [K06070; EC 2.7.11.13]
  PRKD1 (102970221): protein kinase D1 [K06070; EC 2.7.11.13]
  FARP2 (102950477): FERM, RhoGEF and pleckstrin domain protein 2 [K06082]
  PARD6B (102950652): par-6 family cell polarity regulator beta [K06093]
  PARD6A (102966585): par-6 family cell polarity regulator alpha [K06093]
  MAGI3 (102962781): membrane-associated guanylate kinase-related [K06112]
  TLN1 (102951825): talin [K06271]
  TLN2 (102955032): talin [K06271]
  VASP (102948970): vasodilator-stimulated phosphoprotein [K06274]
  RAPGEF1 (102962616): Rap guanine nucleotide exchange factor 1 [K06277]
  ITGAM (102966486): integrin subunit alpha M [K06461]
  ITGB2 (102962262): integrin subunit beta 2 [K06464]
  ITGA2B (102951724): integrin subunit alpha 2b [K06476]
  ITGB3 (102963673): integrin subunit beta 3 [K06493]
  LCP2 (102948687): lymphocyte cytosolic protein 2 [K07361]
  LAT (102972473): linker for activation of T-cells [K07362]
  KRAS (102957350): KRAS proto-oncogene, GTPase [K07827]
  NRAS (102952980): neuroblastoma RAS viral oncogene homolog [K07828]
  RRAS (102968314): related RAS viral (r-ras) oncogene homolog [K07829]
  MRAS (102970438): muscle RAS oncogene homolog [K07831]
  RALA (102961464): RAS like proto-oncogene A [K07834]
  RALB (102968600): RAS like proto-oncogene B [K07835]
  RAP1B (102965011): RAP1B, member of RAS oncogene family [K07836]
  RAC2 (102961922): ras-related C3 botulinum toxin substrate 2 (rho family, small GTP binding protein Rac2) [K07860]
  RAC3 (102955504): ras-related C3 botulinum toxin substrate 3 (rho family, small GTP binding protein Rac3) [K07861]
  SIPA1 (102951430): signal-induced proliferation-associated gene 1 [K08013]
  RAPGEF3 (102966186): Rap guanine nucleotide exchange factor 3 [K08014]
  RASSF5 (102963911): Ras association domain family member 5 [K08015]
  RAPGEF2 (102950679): Rap guanine nucleotide exchange factor 2 [K08018]
  RAPGEF5 (102960844): Rap guanine nucleotide exchange factor 5 [K08019]
  RAPGEF6 (102968394): Rap guanine nucleotide exchange factor 6 [K08020]
  ADCY1 (102961712): adenylate cyclase 1 [K08041; EC 4.6.1.1]
  ADCY2 (102949732): adenylate cyclase 2 [K08042; EC 4.6.1.1]
  ADCY3 (102952000): adenylate cyclase 3 [K08043; EC 4.6.1.1]
  ADCY4 (102965866): adenylate cyclase 4 [K08044; EC 4.6.1.1]
  ADCY5 (102969833): adenylate cyclase 5 [K08045; EC 4.6.1.1]
  ADCY6 (102949044): adenylate cyclase 6 [K08046; EC 4.6.1.1]
  ADCY7 (102972917): adenylate cyclase 7 [K08047; EC 4.6.1.1]
  ADCY8 (102948581): adenylate cyclase 8 [K08048; EC 4.6.1.1]
  ADCY9 (102969003): adenylate cyclase 9 [K08049; EC 4.6.1.1]
  RALGDS (102965767): ral guanine nucleotide dissociation stimulator [K08732]
  RASGRP2 (102958860): RAS guanyl-releasing protein 2 [K12361]
  RASGRP3 (102954264): RAS guanyl-releasing protein 3 [K12362]
  ARAP3 (102962215): ArfGAP with RhoGAP domain, ankyrin repeat and PH domain 3 [K12490]
  THBS1 (102969748): thrombospondin 1 [K16857]
  VEGFB (102961989): vascular endothelial growth factor B [K16858]
  PGF (102960599): placental growth factor [K16859]
  PDGFB (102971867): platelet derived growth factor subunit B [K17386]
  DOCK4 (102967147): dedicator of cytokinesis 4 [K17697]
  FYB (102958889): FYN binding protein [K17698]
  SKAP1 (102956568): src kinase associated phosphoprotein 1 [K17699]
  RAP1GAP (102950376): RAP1 GTPase activating protein 1 [K17700]
  SIPA1L1 (102971169): signal-induced proliferation-associated 1 like protein 1 [K17701]
  SIPA1L2 (102958469): signal-induced proliferation-associated 1 like protein 2 [K17702]
  SIPA1L3 (102969041): signal-induced proliferation-associated 1 like protein 3 [K17703]
  APBB1IP (102970811): amyloid beta A4 precursor protein-binding family B member 1-interacting protein [K17704]
  KRIT1 (102953067): Krev interaction trapped protein 1 [K17705]
  RGS14 (102967792): regulator of G-protein signaling 14 [K17706]
  FGF1 (102967663): fibroblast growth factor 1 [K18496]
  FGF2 (102969772): fibroblast growth factor 2 [K18497]
  102960685: protein kinase C zeta type-like [K18952; EC 2.7.11.13]
  102960973: protein kinase C zeta type [K18952; EC 2.7.11.13]
  PRKCB (102952814): protein kinase C beta [K19662; EC 2.7.11.13]
  PRKCG (102956490): protein kinase C gamma [K19663; EC 2.7.11.13]
  FGF23 (102958480): fibroblast growth factor 23 [K22428]
  FGF21 (102963142): fibroblast growth factor 21 [K22429]
  FGF19 (102966317): fibroblast growth factor 19 [K22603]
  EVL (102958141): Ena/VASP-like protein [K23487]
